# Protein homeostasis > ubiquitin-proteasome system > ubiquitin-fold protein conjugation > ubiquitin conjugation (ubiquitylation) > ubiquitin-ligase E3 activities > RING-domain E3 ligase activities > RING-H2-class ligase activities

Organism: Davidia involucrata
Source: MapMan bin assignment (PLAZA 5.0)

Protein homeostasis > ubiquitin-proteasome system > ubiquitin-fold protein conjugation > ubiquitin conjugation (ubiquitylation) > ubiquitin-ligase E3 activities > RING-domain E3 ligase activities > RING-H2-class ligase activities > ATL-subclass ligase (68):
- Dinv01386
- Dinv02389
- Dinv07944
- Dinv08550
- Dinv08872
- Dinv08878
- Dinv09001
- Dinv09644
- Dinv12355
- Dinv12571
- Dinv13240
- Dinv13634
- Dinv16982
- Dinv19271
- Dinv20377
- Dinv20679
- Dinv20820
- Dinv21844
- Dinv22261
- Dinv23571
- Dinv23971
- Dinv24165
- Dinv24885
- Dinv25226
- Dinv25338
- Dinv27041
- Dinv28968
- Dinv28970
- Dinv29297
- Dinv29390
- Dinv29526
- Dinv29727
- Dinv30651
- Dinv31016
- Dinv31086
- Dinv31445
- Dinv31778
- Dinv31976
- Dinv32423
- Dinv33509
- Dinv34471
- Dinv34613
- Dinv35042
- Dinv36674
- Dinv37355
- Dinv37400
- Dinv37532
- Dinv38739
- Dinv38814
- Dinv40143
- Dinv40207
- Dinv40261
- Dinv40645
- Dinv40755
- Dinv41209
- Dinv41302
- Dinv42102
- Dinv42371
- Dinv42662
- Dinv42665
- Dinv43318
- Dinv43591
- Dinv43869
- Dinv43986
- Dinv44025
- Dinv44352
- Dinv44812
- Dinv44815

Protein homeostasis > ubiquitin-proteasome system > ubiquitin-fold protein conjugation > ubiquitin conjugation (ubiquitylation) > ubiquitin-ligase E3 activities > RING-domain E3 ligase activities > RING-H2-class ligase activities > BTL-subclass ligase (15):
Dinv06408, Dinv06765, Dinv16765, Dinv07884, Dinv11142, Dinv17034, Dinv25371, Dinv43119, Dinv26034, Dinv31861, Dinv37150, Dinv42980, Dinv17897, Dinv16933, Dinv16766

Protein homeostasis > ubiquitin-proteasome system > ubiquitin-fold protein conjugation > ubiquitin conjugation (ubiquitylation) > ubiquitin-ligase E3 activities > RING-domain E3 ligase activities > RING-H2-class ligase activities > CTL-subclass ligase (19):
- Dinv02246
- Dinv03436
- Dinv09360
- Dinv11728
- Dinv11787
- Dinv12227
- Dinv14954
- Dinv16139
- Dinv17509
- Dinv17628
- Dinv20220
- Dinv22188
- Dinv28475
- Dinv31334
- Dinv31593
- Dinv35740
- Dinv36269
- Dinv42168
- Dinv43450

Protein homeostasis > ubiquitin-proteasome system > ubiquitin-fold protein conjugation > ubiquitin conjugation (ubiquitylation) > ubiquitin-ligase E3 activities > RING-domain E3 ligase activities > RING-H2-class ligase activities > ubiquitin protein ligase (BRIZ) (2):
Dinv23317, Dinv36490

Protein homeostasis > ubiquitin-proteasome system > ubiquitin-fold protein conjugation > ubiquitin conjugation (ubiquitylation) > ubiquitin-ligase E3 activities > RING-domain E3 ligase activities > RING-H2-class ligase activities > ubiquitin protein ligase (RIN) (2):
- Dinv22949
- Dinv28569

Protein homeostasis > ubiquitin-proteasome system > ubiquitin-fold protein conjugation > ubiquitin conjugation (ubiquitylation) > ubiquitin-ligase E3 activities > RING-domain E3 ligase activities > RING-H2-class ligase activities > ubiquitin protein ligase (RFI2) (4):
Dinv30819 Dinv33049 Dinv40334 Dinv44371

Protein homeostasis > ubiquitin-proteasome system > ubiquitin-fold protein conjugation > ubiquitin conjugation (ubiquitylation) > ubiquitin-ligase E3 activities > RING-domain E3 ligase activities > RING-H2-class ligase activities > ubiquitin protein ligase (RIE1) (11):
- Dinv07727
- Dinv10360
- Dinv10474
- Dinv30212
- Dinv30532
- Dinv32436
- Dinv35885
- Dinv37675
- Dinv38062
- Dinv38995
- Dinv41567

Protein homeostasis > ubiquitin-proteasome system > ubiquitin-fold protein conjugation > ubiquitin conjugation (ubiquitylation) > ubiquitin-ligase E3 activities > RING-domain E3 ligase activities > RING-H2-class ligase activities > ubiquitin protein ligase (BRH) (4):
Dinv32503, Dinv37616, Dinv38918, Dinv43842

Identifier: 19.2.2.1.4.3.3
Parent bin: Protein homeostasis > ubiquitin-proteasome system > ubiquitin-fold protein conjugation > ubiquitin conjugation (ubiquitylation) > ubiquitin-ligase E3 activities > RING-domain E3 ligase activities
Child terms with annotated genes: Protein homeostasis > ubiquitin-proteasome system > ubiquitin-fold protein conjugation > ubiquitin conjugation (ubiquitylation) > ubiquitin-ligase E3 activities > RING-domain E3 ligase activities > RING-H2-class ligase activities > ATL-subclass ligase (68); Protein homeostasis > ubiquitin-proteasome system > ubiquitin-fold protein conjugation > ubiquitin conjugation (ubiquitylation) > ubiquitin-ligase E3 activities > RING-domain E3 ligase activities > RING-H2-class ligase activities > BTL-subclass ligase (15); Protein homeostasis > ubiquitin-proteasome system > ubiquitin-fold protein conjugation > ubiquitin conjugation (ubiquitylation) > ubiquitin-ligase E3 activities > RING-domain E3 ligase activities > RING-H2-class ligase activities > CTL-subclass ligase (19); Protein homeostasis > ubiquitin-proteasome system > ubiquitin-fold protein conjugation > ubiquitin conjugation (ubiquitylation) > ubiquitin-ligase E3 activities > RING-domain E3 ligase activities > RING-H2-class ligase activities > ubiquitin protein ligase (BRIZ) (2); Protein homeostasis > ubiquitin-proteasome system > ubiquitin-fold protein conjugation > ubiquitin conjugation (ubiquitylation) > ubiquitin-ligase E3 activities > RING-domain E3 ligase activities > RING-H2-class ligase activities > ubiquitin protein ligase (RIN) (2); Protein homeostasis > ubiquitin-proteasome system > ubiquitin-fold protein conjugation > ubiquitin conjugation (ubiquitylation) > ubiquitin-ligase E3 activities > RING-domain E3 ligase activities > RING-H2-class ligase activities > ubiquitin protein ligase (RFI2) (4); Protein homeostasis > ubiquitin-proteasome system > ubiquitin-fold protein conjugation > ubiquitin conjugation (ubiquitylation) > ubiquitin-ligase E3 activities > RING-domain E3 ligase activities > RING-H2-class ligase activities > ubiquitin protein ligase (RIE1) (11); Protein homeostasis > ubiquitin-proteasome system > ubiquitin-fold protein conjugation > ubiquitin conjugation (ubiquitylation) > ubiquitin-ligase E3 activities > RING-domain E3 ligase activities > RING-H2-class ligase activities > ubiquitin protein ligase (BRH) (4)
